Pp3c14_15890 targets
Physcomitrella patens, PlantRegMap

Method: promoter scan with the factor's binding motif, no further support

Genes with the motif in their promoter (168):
Pp3c10_12730, Pp3c10_16930, Pp3c10_18880, Pp3c10_19100, Pp3c10_20800, Pp3c10_22120, Pp3c10_8371, Pp3c11_22520, Pp3c11_25930, Pp3c11_3960, Pp3c11_580, Pp3c11_760, Pp3c11_8630, Pp3c11_8930, Pp3c12_11600, Pp3c12_11890, Pp3c12_14478, Pp3c12_21739, Pp3c12_23210, Pp3c12_23630, Pp3c12_25950, Pp3c13_13720, Pp3c13_13820, Pp3c13_17180, Pp3c13_21970,
Pp3c13_23560, Pp3c13_24268, Pp3c13_300, Pp3c14_12390, Pp3c14_20160, Pp3c14_7360, Pp3c14_9500, Pp3c15_18180, Pp3c15_22220, Pp3c15_3180, Pp3c15_5310, Pp3c15_5480, Pp3c16_11220, Pp3c16_13280, Pp3c16_15090, Pp3c16_18230, Pp3c17_19780, Pp3c17_2150, Pp3c17_22939, Pp3c17_23640, Pp3c17_6820, Pp3c18_10980, Pp3c18_11070, Pp3c18_20620, Pp3c18_2070,
Pp3c18_21570, Pp3c19_2000, Pp3c19_2940, Pp3c19_5190, Pp3c19_5230, Pp3c1_23169, Pp3c1_24570, Pp3c1_25790, Pp3c1_4120, Pp3c1_5080, Pp3c20_1230, Pp3c20_16130, Pp3c20_16920, Pp3c20_17190, Pp3c20_21100, Pp3c20_21960, Pp3c20_2800, Pp3c20_2890, Pp3c20_6870, Pp3c20_9930, Pp3c20_9940, Pp3c21_10820, Pp3c21_13490, Pp3c21_18480, Pp3c21_4900,
Pp3c21_7310, Pp3c22_11080, Pp3c22_15400, Pp3c22_17080, Pp3c22_17450, Pp3c22_21230, Pp3c23_1210, Pp3c23_13320, Pp3c23_17060, Pp3c23_21120, Pp3c23_3810, Pp3c23_800, Pp3c23_8320, Pp3c24_11830, Pp3c24_4540, Pp3c25_11420, Pp3c25_1390, Pp3c25_200, Pp3c25_6300, Pp3c25_7770, Pp3c26_15150, Pp3c26_5590, Pp3c27_1820, Pp3c27_4820, Pp3c2_12550,
Pp3c2_17790, Pp3c2_27340, Pp3c2_3490, Pp3c3_15461, Pp3c3_17550, Pp3c3_18290, Pp3c3_22119, Pp3c3_26700, Pp3c3_30309, Pp3c3_30560, Pp3c3_30900, Pp3c3_3140, Pp3c3_32860, Pp3c3_500, Pp3c3_7440, Pp3c3_8080, Pp3c3_8160, Pp3c4_10900, Pp3c4_15230, Pp3c4_18203, Pp3c4_18222, Pp3c4_20623, Pp3c4_20984, Pp3c4_21070, Pp3c4_2280,
Pp3c4_27400, Pp3c4_27560, Pp3c4_31990, Pp3c5_11800, Pp3c5_12020, Pp3c5_17790, Pp3c5_20840, Pp3c5_24750, Pp3c5_25630, Pp3c5_26850, Pp3c5_3920, Pp3c5_4390, Pp3c5_5380, Pp3c5_7050, Pp3c5_8860, Pp3c6_13820, Pp3c6_20120, Pp3c6_21220, Pp3c6_23650, Pp3c6_24150, Pp3c6_24400, Pp3c6_26021, Pp3c6_26380, Pp3c6_3560, Pp3c7_15000,
Pp3c7_400, Pp3c7_8690, Pp3c7_9360, Pp3c8_10310, Pp3c8_2410, Pp3c8_24907, Pp3c8_7770, Pp3c9_14640, Pp3c9_17210, Pp3c9_18050, Pp3c9_21870, Pp3c9_40, Pp3s32_580, Pp3s46_370, Pp3s46_380, Pp3s46_400, Pp3s46_50, Pp3s46_60
